# Protein modification > phosphorylation > protein aspartate phosphatase superfamily > FCP phosphatase families > subcluster J phosphatase

Organism: Beta vulgaris
Source: MapMan bin assignment (PLAZA 5.0)

Genes assigned to this bin (3):
- EL10Ac6g13975
- EL10Ac9g22557
- EL10As26g24245

Identifier: 18.4.26.1.8
Parent bin: Protein modification > phosphorylation > protein aspartate phosphatase superfamily > FCP phosphatase families
